Organism: Pheucticus melanocephalus. Proteins placed by automatic annotation (unreviewed entries).

Sub-pathway: serotonin from L-tryptophan
Step 1 of 2: tryptophan 5-monooxygenase (EC 1.14.16.4). Genes: Tph1 (PHEMEL_R00341, A0A7K7DGX8)
  (6R)-L-erythro-5,6,7,8-tetrahydrobiopterin + L-tryptophan + O2 = 5-hydroxy-L-tryptophan + (4aS,6R)-4a-hydroxy-L-erythro-5,6,7,8-tetrahydrobiopterin [RHEA:16709]

Pathway: serotonin biosynthesis (aromatic compound metabolism) in Pheucticus melanocephalus.
